GABARAPL3: predicted functional interactions
Reactome functional interaction network. Organism: Homo sapiens.

- GABARAPL3 has a predicted functional interaction (classifier score) with ATG7 (0.95).